Organism: Alkalibaculum bacchi. Proteins placed by automatic annotation (unreviewed entries).

Member: phosphatidylglycerol--prolipoprotein diacylglyceryl transferase (EC 2.5.1.145). Genes: lgt (DES36_11313, A0A366I4S3)
  L-cysteinyl-[prolipoprotein] + a 1,2-diacyl-sn-glycero-3-phospho-(1'-sn-glycerol) = an S-1,2-diacyl-sn-glyceryl-L-cysteinyl-[prolipoprotein] + sn-glycerol 1-phosphate + H(+) [RHEA:56712]

Pathway: lipoprotein biosynthesis (diacylglyceryl transfer) (protein modification) in Alkalibaculum bacchi.
